A KEGG organism pathway
Organism: Deinococcus grandis (Prokaryotes > Bacteria > Deinococcota > Deinococcus)
Genes are placed on KEGG's reference pathway by orthology. The organism may not use every step.

## Reaction sequence 1 (genes listed for only part of it)
(1) Propanoyl-CoA => (S)-Methylmalonyl-CoA. Reaction R01859. No gene is listed for this step.
(2) (S)-Methylmalonyl-CoA <=> (R)-Methylmalonyl-CoA. (R)-Methylmalonyl-CoA <=> (S)-Methylmalonyl-CoA (R02765, EC 5.1.99.1). Catalysed by methylmalonyl-CoA/ethylmalonyl-CoA epimerase: DEGR_17240.
(3) (R)-Methylmalonyl-CoA <=> Succinyl-CoA (R00833, EC 5.4.99.2). Catalysed by methylmalonyl-CoA mutase: DEGR_09550; methylmalonyl-CoA mutase, N-terminal domain: DEGR_12580; methylmalonyl-CoA mutase, C-terminal domain: DEGR_07000.

## Further reactions
3-Oxopropanoate => Acetyl-CoA. 3-Oxopropanoate + CoA + NAD+ <=> Acetyl-CoA + CO2 + NADH + H+ (R00705, EC 1.2.1.18, 1.2.1.27). Catalysed by malonate-semialdehyde dehydrogenase (acetylating) / methylmalonate-semialdehyde dehydrogenase: DEGR_32140.
3-Oxopropanoate => Acetyl-CoA. 3-Oxopropanoate + CoA + NADP+ <=> Acetyl-CoA + CO2 + NADPH + H+ (R00706, EC 1.2.1.18). Catalysed by malonate-semialdehyde dehydrogenase (acetylating) / methylmalonate-semialdehyde dehydrogenase: DEGR_32140.
Oxaloacetate + Propanoyl-CoA <=> 2-Methylcitrate. 2-Methylcitrate + CoA <=> Propanoyl-CoA + Oxaloacetate + H2O (R00931, EC 2.3.3.5). Catalysed by 2-methylcitrate synthase: gltA (DEGR_06730).
(Z)-But-2-ene-1,2,3-tricarboxylate <=> (2S,3R)-3-Hydroxybutane-1,2,3-tricarboxylate. (2S,3R)-3-Hydroxybutane-1,2,3-tricarboxylate <=> (Z)-But-2-ene-1,2,3-tricarboxylate + H2O (R04425, EC 4.2.1.99). Catalysed by aconitate hydratase A / 2-methylisocitrate dehydratase: acn (DEGR_09930).
(2S,3R)-3-Hydroxybutane-1,2,3-tricarboxylate <=> Succinate. (2S,3R)-3-Hydroxybutane-1,2,3-tricarboxylate <=> Pyruvate + Succinate (R00409, EC 4.1.3.30). Catalysed by isocitrate/methylisocitrate lyase: DEGR_13490.
Propanoyl-CoA <=> Propionyladenylate. Propionyladenylate + CoA <=> AMP + Propanoyl-CoA (R00926, EC 6.2.1.1). Catalysed by acetyl-CoA synthetase: DEGR_26090, acsA (DEGR_26300), DEGR_30500.
Propionyladenylate <=> Propanoate. ATP + Propanoate <=> Diphosphate + Propionyladenylate (R01354, EC 6.2.1.1). Catalysed by acetyl-CoA synthetase: DEGR_26090, acsA, DEGR_30500.
Propanoyl phosphate <=> Propanoyl-CoA. Propanoyl-CoA + Orthophosphate <=> Propanoyl phosphate + CoA (R00921, EC 2.3.1.8). Catalysed by phosphate acetyltransferase: pta (DEGR_30430).
Thiamin diphosphate + 2-Oxobutanoate => 2-(alpha-Hydroxypropyl)thiamine diphosphate. 2-Oxobutanoate + Thiamin diphosphate <=> 2-(alpha-Hydroxypropyl)thiamine diphosphate + CO2 (R10996, EC 1.2.4.4). Catalysed by 2-oxoisovalerate dehydrogenase E1 component subunit alpha: DEGR_31850; 2-oxoisovalerate dehydrogenase E1 component subunit beta: DEGR_31840.
2-(alpha-Hydroxypropyl)thiamine diphosphate + Enzyme N6-(lipoyl)lysine <=> Enzyme N6-(S-propyldihydrolipoyl)lysine + Thiamin diphosphate (R10997, EC 1.2.4.4). Catalysed by 2-oxoisovalerate dehydrogenase E1 component subunit alpha: DEGR_31850; 2-oxoisovalerate dehydrogenase E1 component subunit beta: DEGR_31840.
Enzyme N6-(S-propyldihydrolipoyl)lysine => Enzyme N6-(dihydrolipoyl)lysine + Propanoyl-CoA. Propanoyl-CoA + Enzyme N6-(dihydrolipoyl)lysine <=> CoA + Enzyme N6-(S-propyldihydrolipoyl)lysine (R10998, EC 2.3.1.168). Catalysed by 2-oxoisovalerate dehydrogenase E2 component (dihydrolipoyl transacylase): DEGR_31810.
Enzyme N6-(dihydrolipoyl)lysine => Enzyme N6-(lipoyl)lysine. Enzyme N6-(dihydrolipoyl)lysine + NAD+ <=> Enzyme N6-(lipoyl)lysine + NADH + H+ (R07618, EC 1.8.1.4). Catalysed by dihydrolipoyl dehydrogenase: DEGR_29860, DEGR_30230.
Propanoate <=> Propanoyl phosphate. ATP + Propanoate <=> ADP + Propanoyl phosphate (R01353, EC 2.7.2.1). Catalysed by acetate kinase: ackA (DEGR_30420).
Propenoyl-CoA => Propanoyl-CoA. Propanoyl-CoA + NADP+ <=> Propenoyl-CoA + NADPH + H+ (R00919, EC 1.3.1.-). Catalysed by acrylyl-CoA reductase (NADPH): DEGR_15550.
beta-Alanine <=> 3-Oxopropanoate. beta-Alanine + 2-Oxoglutarate <=> 3-Oxopropanoate + L-Glutamate (R00908, EC 2.6.1.19). Catalysed by 4-aminobutyrate aminotransferase: argD_2 (DEGR_23140).
Acetyl-CoA => Malonyl-CoA. ATP + Acetyl-CoA + HCO3- <=> ADP + Orthophosphate + Malonyl-CoA (R00742, EC 6.4.1.2). Catalysed by acetyl-CoA carboxylase, biotin carboxylase subunit: DEGR_26270; acetyl-CoA carboxylase carboxyl transferase subunit alpha: accA (DEGR_28910); acetyl-CoA carboxylase carboxyl transferase subunit beta: accD (DEGR_28920); acetyl-CoA carboxylase biotin carboxyl carrier protein: DEGR_26260.
(S)-Methylmalonate semialdehyde => Propanoyl-CoA. (S)-Methylmalonate semialdehyde + CoA + NAD+ <=> Propanoyl-CoA + CO2 + NADH + H+ (R00935, EC 1.2.1.27). Catalysed by malonate-semialdehyde dehydrogenase (acetylating) / methylmalonate-semialdehyde dehydrogenase: DEGR_32140.
Succinate <=> Succinyl-CoA. ATP + Succinate + CoA <=> ADP + Orthophosphate + Succinyl-CoA (R00405, EC 6.2.1.5). Catalysed by succinyl-CoA synthetase alpha subunit: DEGR_15770; succinyl-CoA synthetase beta subunit: sucC (DEGR_15760).
2-Hydroxybutanoic acid <=> 2-Oxobutanoate. 2-Hydroxybutanoic acid + NAD+ <=> 2-Oxobutanoate + NADH + H+ (R01000, EC 1.1.1.27). Catalysed by L-lactate dehydrogenase: ldh (DEGR_28480).

Name of this pathway: Propanoate metabolism - Deinococcus grandis
KEGG pathway dga00640
Class: Metabolism > Carbohydrate metabolism
